One subsystem of EMBL GEMs Oceanospirillum multiglobuliferum ATCC 33336, a genome-scale metabolic model of Oceanospirillum multiglobuliferum ATCC 33336: 4 reactions and 3 genes.
The model file names no subsystems; reactions are grouped by the subsystem or pathway that their identifiers have in BiGG, VMH, KEGG or MetaCyc, so a group may be only a fragment of its pathway.

1. 3-hydroxyacyl-CoA dehydratase (3-hydroxyisobutyryl-CoA) (mitochondria), EC 4.2.1.17
   H2O + 2-Methylprop-2-enoyl-CoA → (S)-3-Hydroxyisobutyryl-CoA  (cytosol)

2. 2 Methylprop 2 enoyl CoA  2 Methylbut 2 enoyl CoA, EC 4.2.1.17
   H2O + Trans-2-Methylbut-2-enoyl-CoA ⇌ (S)-3-Hydroxy-2-methylbutyryl-CoA  (cytosol)
   Genes: WP_078745172.1

3. 3 hydroxyacyl CoA dehydrogenase  2 Methylacetoacetyl CoA, EC 1.1.1.35
   NAD+ + (S)-3-Hydroxy-2-methylbutyryl-CoA ⇌ H+ + NADH + 2-Methyl-3-acetoacetyl-CoA  (cytosol)
   Genes: WP_078743720.1

4. 2-Methylacetyl-CoA thiolase, EC 2.3.1.9
   CoA + 2-Methyl-3-acetoacetyl-CoA → Acetyl-CoA + Propanoyl-CoA  (cytosol)
   Genes: WP_078745895.1

Subsystem: Valine, leucine and isoleucine degradation